Organism: Ostreococcus lucimarinus
Source: OlucimarinusCyc enzyme list, placed on PMN pathways by enzyme name (computationally predicted pathway/genome database)

Reaction steps:
1. starch + n ATP + n H2O => a 6-phosphogluco-amylopectin + n AMP + n phosphate (EC 2.7.9.4)
   no enzyme is linked to this step in the database
2. a 6-phosphogluco-amylopectin + n ATP + n H2O => a 6-phosphogluco-3-phosphogluco-amylopectin + n AMP + n phosphate (EC 2.7.9.5)
   no enzyme is linked to this step in the database
3. a 6-phosphogluco-3-phosphogluco-amylopectin + n H2O => an exposed unphosphorylated, unbranched malto-oligosaccharide tail on amylopectin + n phosphate (EC 3.1.3)
   enzyme: 6-phosophogluco-3-phosphogluco-starch phosphatase, encoded by EUGENE.0200010086, EUGENE.2100010026, EUGENE.1300010280
4. a 6-phosphogluco-amylopectin + n H2O => an exposed unphosphorylated, unbranched malto-oligosaccharide tail on amylopectin + n phosphate (EC 3.1.3)
   enzyme: 6-phosophogluco-starch phosphatase, encoded by EUGENE.0200010086, EUGENE.2100010026, EUGENE.1300010280
   follows step 1
5. an exposed unphosphorylated, unbranched malto-oligosaccharide tail on amylopectin + n H2O => maltose + an exposed unphosphorylated, (α-1,6)-branched malto-oligosaccharide tail on amylopectin (EC 3.2.1.2)
   no enzyme is linked to this step in the database
   follows step 3
6. an exposed unphosphorylated, (α-1,6)-branched malto-oligosaccharide tail on amylopectin + n H2O => amylopectin + n linear malto-oligosaccharide (EC 3.2.1.68)
   no enzyme is linked to this step in the database
   follows step 7
7. a linear malto-oligosaccharide + H2O => a linear malto-oligosaccharide + maltose (EC 3.2.1.2)
   no enzyme is linked to this step in the database
8. a glucan + maltotriose <=> a glucan + D-glucopyranose (EC 2.4.1.25)
   no enzyme is linked to this step in the database
9. an exposed unphosphorylated, unbranched malto-oligosaccharide tail on amylopectin + n H2O => amylopectin + maltose (EC 3.2.1.2)
   no enzyme is linked to this step in the database
   follows step 3, 4

Genes (3): EUGENE.0200010086, EUGENE.2100010026, EUGENE.1300010280

Pathway name: starch degradation II

Identifier: PWY-6724
Synonyms: starch mobilization in chloroplast stroma; transitory starch degradation in chloroplast stroma; starch degradation in chloroplast stroma
Pathway class: Starch Degradation
Linked pathways: starch -> starch biosynthesis; D-GLUCOSE -> to cytosol -> sucrose biosynthesis I (from photosynthesis)
Evidence in the reference record: computational, experimental
References: PMID 12508068, 10907795, 15286293, 20443193, 11468361, 9750347, 9761796, 11359613, 12508060, 10652124, 20192737, 17631522, 20018599, 19141707

Summary (from the reference record of this pathway):
General Background Plants accumulate and mobilize starch in both photosynthetic tissue (leaves) and non-photosynthetic storage tissues (such as tuber and seed endosperm). In leaves, starch is synthesized during the light period and is degraded during the dark period. In storage tissues, starch is degraded during tuber sprouting and seed germinating. Except for seed endosperm where starch degradation occurs in an acellular tissue, starch degradation generally occurs in the plastids (chloroplast of leaves and amyloplast of tubers) where starch accumulates. Isoforms of the starch degradation enzymes are also found and in many cases abundant in extra-plastidic subcellular locations in leaves and tubers. Their physiological functions are not well understood [PMID 20192737]. About This Pathway In leaves, starch biosynthesis leads to the formation of granules in the chloroplast stroma during the light period and the granules are degraded during the dark period. The starch granules have very complex structures. Starch is composed of two different polyglucan chains, amylopectins and α-amyloses. The amylopectin chains form double helices that are tightly packed in layers of crystalline lamellae. Starch degradation must proceed from the outside of these granules and requires the disruption of the tight association between amylopectin chains [PMID 20192737]. Recent work has helped to reveal multiple enzymes that are involved in making the exterior polyglucan chains on the starch polymers more accessible to hydrolytic degradation. Notably, in Arabidopsis two enzymes, glucan, water dikinase (GWD) [PMID 16914145, 17666166] and phosphoglucan, water dikinase (PWD) [PMID 15686522, 15618411] sequentially catalyze the addition of phosphate to the C6 and then the C3 residues of glucosyl residues in the amylopectin chains to move them from an insoluble to a soluble state [PMID 19325165, 20192737]. The SEX4 glucan phosphatase can help to make these soluble chains better substrates for the hydrolytic activity of β-amylases by removing the phosphates residues [PMID 20192737]. β-amylases such as BAM3 remove maltose units from the α-1,4-linked unbranched chains of the amylopectin. Maltose is then transported out of the chloroplast for inclusion in various cytosolic sugar metabolism pathways. As BAM3 and other chloroplastic β-amylases release maltose from the exposed chains, they eventually encounter branch points introduced by α-1,6-linked glucosyl residues. Glucoses linked in this manner are not substrates for β-amylases so these enzymes cannot act on the exposed chains again until a debranching enzyme, such as isoamylase 3 (ISA3) removes the α-1,6 linkages. Chloroplastic β-amylases can then continue to release maltose units for export. Malto-oligosaccharide chains containing fewer than four glucosyl residues can be acted on by DPE1 or other chloroplastic disproportionating enzymes to release glucose. This glucose is also be transported to the cytosol for use in sugar metabolism [PMID 20192737]. Though it is not depicted in this pathway, Chloroplastic β-amylases enzymes also likey act on any α-1,4-linked-malto-oligosaccharide chains that are free in the stroma that contain at least four glucose residues [PMID 20192737]. In some species, including Chlamydomonas reinhardtii [PMID 17018036]and Oryza sativa (rice) [PMID 18621947], the malto-oligosaccharides may also be broken down to α-D-glucose 1-phosphate by malto-oligosaccharide phosphorylase enzymes (see reaction). Although a chloroplastic enzyme with this activity can be found in Arabidopsis (PHS1), there is no evidence that it actually participates in starch degradation in that species [PMID 15173560]. In general, the potential in planta role of these enzymes in starch degradation remains a matter of on-going debate and investigation [PMID 20192737].
